Pathway: Ubiquinone and other terpenoid-quinone biosynthesis - Fervidibacter sacchari
KEGG pathway fsh00130
Organism: Fervidibacter sacchari (Prokaryotes > Bacteria > Bacteria incertae sedis > Fervidibacter)
The steps and any description are KEGG's general ones. This genome's genes are matched to them by orthology.
Class: Metabolism > Metabolism of cofactors and vitamins

Menaquinone biosynthesis, futalosine pathway (module M00930, partly present):
1) Chorismate => 3-[(1-Carboxyvinyl)oxy]benzoate. Chorismate <=> 3-[(1-Carboxyvinyl)oxy]benzoate + H2O (R10666, EC 4.2.1.151). Catalysed by chorismate dehydratase: Q2T83_13200.
2) 3-[(1-Carboxyvinyl)oxy]benzoate => 6-Amino-6-deoxyfutalosine. S-Adenosyl-L-methionine + 3-[(1-Carboxyvinyl)oxy]benzoate + H2O <=> 6-Amino-6-deoxyfutalosine + L-Methionine + HCO3- (R10667, EC 2.5.1.120). Catalysed by aminodeoxyfutalosine synthase: mqnE (Q2T83_17090).
3) 6-Amino-6-deoxyfutalosine => Futalosine. 6-Amino-6-deoxyfutalosine + H2O <=> Futalosine + Ammonia (R10695, EC 3.5.4.40). Catalysed by aminodeoxyfutalosine deaminase: Q2T83_14740.
4) Futalosine => Dehypoxanthine futalosine. Reaction R08587. No gene is listed for this step.
5) Dehypoxanthine futalosine => Cyclic dehypoxanthine futalosine. Dehypoxanthine futalosine + S-Adenosyl-L-methionine <=> Cyclic dehypoxanthine futalosine + 5'-Deoxyadenosine + L-Methionine (R08588, EC 1.21.98.1). Catalysed by cyclic dehypoxanthinyl futalosine synthase: mqnC (Q2T83_05110).
6) Cyclic dehypoxanthine futalosine => 1,4-Dihydroxy-6-naphthoate. Cyclic dehypoxanthine futalosine <=> 1,4-Dihydroxy-6-naphthoate + Glycerone (R08589, EC 4.1.99.29). Catalysed by 5,8-dihydroxy-2-naphthoate synthase: Q2T83_05720.

Further reactions:
4-Hydroxybenzoate + all-trans-Polyprenyl diphosphate => 4-Hydroxy-3-polyprenylbenzoate. all-trans-Polyprenyl diphosphate + 4-Hydroxybenzoate <=> 4-Hydroxy-3-polyprenylbenzoate + Diphosphate (R05000, EC 2.5.1.39). Catalysed by 4-hydroxybenzoate polyprenyltransferase: Q2T83_13730.
2-Methoxy-6-all-trans-polyprenyl-1,4-benzoquinol => 5-Methoxy-2-methyl-3-(all-trans-polyprenyl)benzene-1,4-diol. S-Adenosyl-L-methionine + 2-Methoxy-6-all-trans-polyprenyl-1,4-benzoquinol <=> S-Adenosyl-L-homocysteine + 5-Methoxy-2-methyl-3-(all-trans-polyprenyl)benzene-1,4-diol (R09737, EC 2.1.1.201). Catalysed by demethylmenaquinone methyltransferase / 2-methoxy-6-polyprenyl-1,4-benzoquinol methylase: Q2T83_15060.
Demethylmenaquinol => Menaquinol. Demethylmenaquinol + S-Adenosyl-L-methionine <=> Menaquinol + S-Adenosyl-L-homocysteine (R09736, EC 2.1.1.163). Catalysed by demethylmenaquinone methyltransferase / 2-methoxy-6-polyprenyl-1,4-benzoquinol methylase: Q2T83_15060.
4-Hydroxy-3-polyprenylbenzoate => 2-Polyprenylphenol. 2-Polyprenylphenol + CO2 <=> 4-Hydroxy-3-polyprenylbenzoate (R04985, EC 4.1.1.98). Catalysed by 4-hydroxy-3-polyprenylbenzoate decarboxylase: Q2T83_04350; flavin prenyltransferase: Q2T83_00755.
Phylloquinone => Phylloquinol. Phylloquinone + NADH + H+ <=> Phylloquinol + NAD+ (R03816, EC 1.6.5.2). Catalysed by NAD(P)H dehydrogenase (quinone): Q2T83_09175.
Menaquinone => Menaquinol. Menaquinone + H+ + NADH <=> Menaquinol + NAD+ (R02964, EC 1.6.5.2). Catalysed by NAD(P)H dehydrogenase (quinone): Q2T83_09175.
2-Polyprenyl-6-methoxy-1,4-benzoquinone + S-Adenosyl-L-methionine <=> 2-Polyprenyl-3-methyl-6-methoxy-1,4-benzoquinone + S-Adenosyl-L-homocysteine (R08774). Catalysed by demethylmenaquinone methyltransferase / 2-methoxy-6-polyprenyl-1,4-benzoquinol methylase: Q2T83_15060.
